Cyanoamino acid metabolism - Vibrio astriarenae
KEGG pathway vas00460
Organism: Vibrio astriarenae (Prokaryotes > Bacteria > other Gammaproteobacteria > Vibrio)
Genes are placed on KEGG's reference pathway by orthology. The organism may not use every step.
Class: Metabolism > Metabolism of other amino acids

[Reactions]
- L-Asparagine => L-Aspartate. L-Asparagine + H2O <=> L-Aspartate + Ammonia (R00485, EC 3.5.1.1). Catalysed by L-asparaginase: ansA (GT360_05245); L-asparaginase / beta-aspartyl-peptidase: GT360_01595.
- 3-Cyano-L-alanine => gamma-Glutamyl-beta-cyanoalanine. 3-Cyano-L-alanine + L-Glutamate <=> gamma-Glutamyl-beta-cyanoalanine + H2O (R03970, EC 2.3.2.2). Catalysed by gamma-glutamyltranspeptidase / glutathione hydrolase: ggt (GT360_06515).
- 3-Aminopropiononitrile => gamma-Glutamyl-beta-aminopropiononitrile. 3-Aminopropiononitrile + L-Glutamate <=> gamma-Glutamyl-beta-aminopropiononitrile + H2O (R03971, EC 2.3.2.2). Catalysed by gamma-glutamyltranspeptidase / glutathione hydrolase: ggt.
- Dhurrin => (S)-4-Hydroxymandelonitrile. Dhurrin + H2O <=> (S)-4-Hydroxymandelonitrile + beta-D-Glucose (R10035, EC 3.2.1.21). Catalysed by beta-glucosidase: GT360_06605, GT360_14790; beta-glucosidase: GT360_01160.
- Glycine <=> L-Serine. 5,10-Methylenetetrahydrofolate + Glycine + H2O <=> Tetrahydrofolate + L-Serine (R00945, EC 2.1.2.1). Catalysed by glycine hydroxymethyltransferase: GT360_03900.
- Prunasin => Mandelonitrile. Prunasin + H2O <=> Mandelonitrile + D-Glucose (R02558, EC 3.2.1.21). Catalysed by beta-glucosidase: GT360_06605, GT360_14790; beta-glucosidase: GT360_01160.
- Amygdalin => Prunasin. Prunasin + D-Glucose <=> Amygdalin + H2O (R02985, EC 3.2.1.21). Catalysed by beta-glucosidase: GT360_06605, GT360_14790; beta-glucosidase: GT360_01160.
- Lotaustralin => (2R)-2-Hydroxy-2-methylbutanenitrile. Lotaustralin + H2O <=> (2R)-2-Hydroxy-2-methylbutanenitrile + beta-D-Glucose (R10039, EC 3.2.1.21). Catalysed by beta-glucosidase: GT360_06605, GT360_14790; beta-glucosidase: GT360_01160.
- Linamarin => Acetone cyanohydrin. Linamarin + H2O <=> Acetone cyanohydrin + beta-D-Glucose (R10040, EC 3.2.1.21). Catalysed by beta-glucosidase: GT360_06605, GT360_14790; beta-glucosidase: GT360_01160.
